MapMan bin: Protein biosynthesis > aminoacyl-tRNA synthetase activities > isoleucine-tRNA ligase
Species: Marchantia polymorpha
Database: MapMan bin assignment (PLAZA 5.0)
Identifier: 17.2.11
Parent bin: Protein biosynthesis > aminoacyl-tRNA synthetase activities

Genes assigned to this bin (2):
- Mapoly0002s0241
- Mapoly0045s0031
